2041044.6 (emmamglass/ProbioticsAndWomensHealth): Reactions with no subsystem
Organism: Eubacterium maltosivorans
90 reactions and 194 genes.
The model names genes by KEGG entries, such as gsu:GSU0115. These are probably homologs, not this organism's own genes.

1. 4-(phosphonooxy)threonine:NAD oxidoreductase (rxn11663_c), EC 1.1.1.262
   NAD + 4-(Phosphonooxy)-threonine => NADH + CO2 + 3-Amino-2-oxopropyl phosphate  (cytosol)
   Genes: gsu:GSU0115 or dol:Dole_0633 or rhj:HZY79_12550

2. Acylphosphatase (rxn34191_c), EC 3.6.1.7
   1,3-Bisphospho-D-glycerate + H2O => 3-Phosphoglycerate + Phosphate + H+  (cytosol)
   Genes: emt:CPZ25_013160

3. 2-dehydro-L-idonate:NADP+ 5-oxidoreductase (rxn15833_c), EC 1.1.1.274
   2-Dehydro-D-galactonate + NADP <=> NADPH + 2,5-diketo-D-gluconate + H+  (cytosol)
   Genes: tpi:TREPR_0720 or tkr:C7K43_12900

4. Pled (rxn26310_c), EC 2.7.7.65
   2 GTP <=> cdiGMP + 2 PPi + 2 H+  (cytosol)
   Genes: kst:KSMBR1_1896 or rpod:E0E05_07375 or pdc:CDIF630_00650 or lit:FPZ52_07580 or esi:Exig_1401 or caby:Cabys_1654 or msd:MYSTI_05545 or gpi:GPICK_07395 or sua:Saut_1873 or mum:FCL38_02605 or aar:Acear_0873 or tbd:Tbd_2023 or mmaz:MmTuc01_3093 or gba:J421_5886 or hahe:ENC22_03535 or emt:CPZ25_011810 or dau:Daud_0377 or deu:DBW_2914 or slac:SKTS_23530 or gpa:GPA_18190 or ddf:DEFDS_0225 or chit:FW415_19480 or gfe:Gferi_25545 or cpaf:C6V80_04745 or gba:J421_2715 or acp:A2cp1_2397 or mlg:CWB41_12510 or nam:NAMH_1049 or cale:FDN13_13375 or mnr:ACZ75_08455 or mpy:Mpsy_3013 or psuu:Psuf_074940 or pnp:IJ22_31720 or emt:CPZ25_014080 or pla:Plav_2815 or tjr:TherJR_1765 or mmh:Mmah_1021 or mhor:MSHOH_2111 or fmr:Fuma_04947 or hyo:NNO_1164 or ase:ACPL_3858 or dhy:DESAM_21158 or clj:CLJU_c28290 or dwd:DSCW_27120 or asoc:CB4_03438 or mfz:AOB57_012800 or pace:A6070_10080 or scl:sce2847 or jaj:EKL02_00150 or dalk:DSCA_32640

5. Phosphodiesterase (Misleading) (rxn26073_c), EC 3.1.4.52
   H2O + cdiGMP <=> 5'-Phosphoguanylyl(3'->5')guanosine + H+  (cytosol)
   Genes: bpsl:WS57_14805 or kna:B0W47_00985 or gxl:H845_1457 or gxy:GLX_04210 or kre:GWK63_13785 or keu:S101446_00590 or keu:S101446_02025 or ksc:CD178_02739 or esc:Entcl_0775

6. (FeFe)-hydrogenase (rxn35454_c), EC 1.12.7.2, 1.12.99.-
   2 Reducedferredoxin + 2 H+ <=> 2 Oxidizedferredoxin + H2  (cytosol)
   Genes: cbut:ATN24_01590 or nth:Nther_0884 or hor:Hore_02090

7. 2-oxoglutarate synthase (rxn31312_c), EC 1.2.7.3
   CO2 + H+ + Succinyl-CoA + Reducedferredoxin <=> CoA + 2-Oxoglutarate + Oxidizedferredoxin  (cytosol)
   Genes: dax:FDQ92_13515 or abat:CFX1CAM_0187 or elm:ELI_3455 or emt:CPZ25_019430 or emt:CPZ25_016875 or emt:CPZ25_019425 or elm:ELI_3456 or emt:CPZ25_016880

8. Hydrogen-sulfide:ferredoxin oxidoreductase (rxn35488_c), EC 1.8.7.1
   7 H+ + Selenite + 6 Reducedferredoxin <=> 3 H2O + Selenide + 6 Oxidizedferredoxin  (cytosol)
   Genes: sulj:SJPD1_2763

9. Zeta Carotene Hydrogen Donor Oxygen Oxidoreductase (rxn31452_c)
   Neurosporene + H2 => zeta-Carotene  (cytosol)
   Genes: emt:CPZ25_008615

10. rxn41598_c, EC 1.18.6.2
   40 H2O + 40 ATP + N2 + 12 Reduced-ferredoxins <=> 40 ADP + 40 Phosphate + 2 NH3 + 26 H+ + 3 H2 + 12 Oxidized-ferredoxins  (cytosol)

11. N-Acetylmuramoyl-Ala amidohydrolase (rxn02875_c), EC 3.5.1.28
   N-Acetylmuramoyl-Ala + H2O <=> N-Acetyl-D-muramoate + L-Alanine  (cytosol)
   Genes: elim:B2M23_20745 or emt:CPZ25_009740 or cbol:CGC65_22710 or scp:HMPREF0833_11374 or pof:GS400_04625 or lep:Lepto7376_2163 or dpm:FNV33_04275 or aoe:Clos_0194 or drs:DEHRE_03415 or lagl:BEN83_03485 or hli:HLI_09020 or bfd:NCTC4823_03771 or bpro:PMF13cell1_04454 or gli:GLN3_08550

12. Protein biosynthesis (protein_rxn)
   0.5 L-Alanine + 0.25 L-Arginine + 0.5 L-Asparagine + 0.5 L-Aspartate + 0.05 L-Cysteine + 0.25 L-Glutamine + 0.5 L-Glutamate + 0.5 Glycine + 0.05 L-Histidine + 0.5 L-Isoleucine + 0.5 L-Leucine + 0.5 L-Lysine + 0.25 L-Methionine + 0.5 L-Phenylalanine + 0.25 L-Proline + 0.5 L-Serine + 0.5 L-Threonine + 0.05 L-Tryptophan + 0.25 L-Tyrosine + 0.5 L-Valine + H2O + 20 ATP => Protein biosynthesis + 20 ADP + 20 Phosphate  (cytosol)

13. Biomass Reaction (biomass_GmNeg)
   0.4 Protein biosynthesis + 0.15 RNA transcription + 0.05 DNA replication + 0.05 Lipid + 0.2 Cofactor Pool + 20 H2O + 20 ATP => Biomass + 20 ADP + 20 Phosphate  (cytosol)

14. CTP:tRNA cytidylyltransferase (rxn16221_c), EC 2.7.7.72
   tRNA with a 3' cytidine + CTP <=> tRNA with a 3' CC + PPi + H+  (cytosol)
   Genes: emt:CPZ25_011975 or dae:Dtox_0608 or emt:CPZ25_017220 or jpo:G7058_11125 or dax:FDQ92_01395

15. ATP:tRNA adenylyltransferase (rxn16223_c), EC 2.7.7.72
   tRNA with a 3' CC + ATP <=> tRNA with a 3' CCA end + PPi + H+  (cytosol)
   Genes: emt:CPZ25_011975 or dae:Dtox_0608 or emt:CPZ25_017220 or jpo:G7058_11125 or dax:FDQ92_01395

16. (S)-2-Acetolactate pyruvate-lyase (carboxylating) (rxn34626_c), EC 2.2.1.6
   2-Hydroxyethyl-ThPP + Pyruvate <=> (2S)-2-hydroxy-2-methyl-3-oxobutanoate + TPP  (cytosol)
   Genes: emt:CPZ25_006615 or emt:CPZ25_006015 or emt:CPZ25_003035 or emt:CPZ25_006610

17. (S)-2-Aceto-2-hydroxybutanoate pyruvate-lyase (carboxylating) (rxn31792_c), EC 2.2.1.6
   2-Oxobutyrate + 2-Hydroxyethyl-ThPP <=> 2-Aceto-2-hydroxybutanoate + TPP  (cytosol)
   Genes: emt:CPZ25_006615 or emt:CPZ25_006015 or emt:CPZ25_003035 or emt:CPZ25_006610

18. 2-Acetolactate pyruvate-lyase (carboxylating) (rxn33391_c), EC 2.2.1.6
   Pyruvate + 2-Hydroxyethyl-ThPP <=> TPP + ALCTT  (cytosol)
   Genes: emt:CPZ25_006615 or emt:CPZ25_006015 or emt:CPZ25_003035 or emt:CPZ25_006610

19. Methanol:5-hydroxybenzimidazolylcobamide Co-methyltransferase (rxn11601_c), EC 2.1.1.90
   5-Hydroxybenzimidazolylcob(I)amide + 3 H+ + Methanol <=> Co-Methyl-Co-5-hydroxybenzimidazolylcobamide + H2O  (cytosol)
   Genes: emt:CPZ25_002645

20. dTDPglucose 4-epimerase (rxn32605_c), EC 5.1.3.2
   dTDPglucose <=> dTDP-galactose  (cytosol)
   Genes: emt:CPZ25_002825 or eft:M395_04340 or emt:CPZ25_004410 or csr:Cspa_c54100

21. Monocarboxylic acid amide amidohydrolase (rxn06522_c), EC 3.5.1.4
   Monocarboxylic acid amide + H2O <=> Carboxylic acid + NH3  (cytosol)
   Genes: lagg:B0E33_10030 or fbt:D770_25305

22. UDP-glucose:ditrans,octacis-undecaprenyl-phosphate glucose phosphotransferase (rxn16485_c), EC 2.7.8.31
   (2Z,6Z,10Z,14Z,18Z,22Z,26Z,30Z,34E,38E)-3,7,11,15,19,23,27,31,35,39,43-undecamethyltetratetraconta-2,6,10,14,18,22,26,30,34,38,42-undecaen-1-yl phosphate + UDP-glucose <=> alpha-D-Glucopyranosyl-diphospho-ditrans,octacis-undecaprenol + UMP  (cytosol)
   Genes: pbor:BSF38_00473 or nha:Nham_3064 or hni:W911_04430 or bxy:BXY_01710 or boa:Bovatus_00228

23. ATP:adenylylsulfate 3'-phosphotransferase (rxn03372_c), EC 2.7.1.25
   Adenylylselenate + ATP <=> 3'-Phosphoadenylylselenate + ADP + H+  (cytosol)
   Genes: brk:CWS35_01960 or ksc:CD178_02331 or nio:NITINOP_1277 or goh:B932_1238 or rer:RER_01260 or rpe:RPE_1761 or brq:CIT40_27720

24. Aconitate Hydratase, Glyoxysome (rxn35518_c), EC 4.2.1.3
   Citrate <=> Isocitrate  (cytosol)
   Genes: emt:CPZ25_009785

25. ATP:N-acetyl-D-glucosamine 1-phosphotransferase (rxn15882_c), EC 2.7.1.162
   ATP + N-Acetyl-beta-D-glucosamine <=> 2-acetamido-2-deoxy-1-O-phosphonato-alpha-D-glucopyranose + ADP + H+  (cytosol)
   Genes: sgn:SGRA_0649 or hdi:HDIA_0030

26. Dihydrolipoamide Dehydrogenase (rxn38078_c), EC 1.8.1.4
   Dihydrolipoamide + NAD <=> NADH + H+ + Lipoamide  (cytosol)
   Genes: emt:CPZ25_008585 or emt:CPZ25_011920

27. PYRUVATEDECARB-RXN (rxn38276_c), EC 1.2.4.1
   Lipoamide + Pyruvate + H+ => S-Acetyldihydrolipoamide + CO2  (cytosol)
   Genes: lgo:JCM16774_1759 or lgo:JCM16774_1758

28. 3-Methyl-2-Oxobutanoate:Lipoamide Oxidoreductase(Decarboxylating And Acceptor-2-Methylpropanoylating) (rxn30541_c), EC 1.2.4.4
   H+ + 3-Methyl-2-oxobutanoate + Lipoamide => S-(2-Methylpropionyl)-dihydrolipoamide + CO2  (cytosol)
   Genes: sta:STHERM_c19760

29. 2-oxoisovalerate dehydrogenase, putative / 3-methyl-2-oxobutanoate dehydrogenase, putative / branched-chain alpha-keto acid dehydrogenase E1 alpha subunit, putative (rxn31250_c), EC 1.2.4.4
   2-Oxo-3-methylvalerate + H+ + Lipoamide <=> S-(2-Methylbutanoyl)-dihydrolipoamide + CO2  (cytosol)
   Genes: sta:STHERM_c19760

30. [enzyme]-S-sulfanylcysteine:tRNA-uridine sulfurtransferase(ATP-hydrolysing) (rxn14132_c), EC 2.8.1.4
   tRNA uridine + C15812 + ATP <=> tRNA containing s2U + C15811 + PPi + AMP  (cytosol)
   Genes: emt:CPZ25_003440 or rxy:Rxyl_1354 or emt:CPZ25_007955

31. precorrin-6Y C5,15-methyltransferase (decarboxylating) (rxn04051_c), EC 2.1.1.132
   Cobalt-precorrin 6B + 2 S-Adenosyl-L-methionine <=> Cobalt-precorrin 8 + CO2 + 2 S-Adenosyl-homocysteine + H+  (cytosol)
   Genes: emt:CPZ25_016745 or mvo:Mvol_0848 or emt:CPZ25_016740 or enf:AKI40_1792

32. R05659 (rxn15544_c)
   2-Inosose => D-2,3-Diketo 4-deoxy-epi-inositol + H2O  (cytosol)
   Genes: vil:CFK37_08620

33. NADH:(quinone-acceptor) oxidoreductase (rxn06429_c), EC 1.6.5.2
   Vitamin K + NADH + H+ <=> Reduced Vitamin K + NAD  (cytosol)
   Genes: pcm:AY601_1670 or dwd:DSCW_49790 or pdh:B9T62_06150 or dat:HRM2_16600 or pbv:AR543_02045 or mpd:MCP_2752

34. Udp-Glucose:1,2-Diacyl-3-O-(Alpha-D-Glucopyranosyl)-Sn-Glycerol (1->2) Glucosyltransferase (rxn06869_c), EC 2.4.1.208
   1,2-Diacyl-3-O-(alpha-D-glucopyranosyl)-sn-glycerol + UDP-glucose <=> Glcalpha1->2Glcalpha1->3acyl2Gro + UDP  (cytosol)
   Genes: aui:APT62_00890

35. O3-Acetyl-L-serine acetate-lyase (adding hydrogen sulfide) (rxn33241_c), EC 2.5.1.47, 2.5.1.49
   H2S2O3 + O-Acetyl-L-serine + trdrd <=> Acetate + H+ + Sulfite + L-Cysteine + trdox  (cytosol)
   Genes: emt:CPZ25_018580 or pfla:Pflav_073950 or taz:TREAZ_3199 or emt:CPZ25_013950 or aeq:AEQU_1955 or emt:CPZ25_013955 or gfe:Gferi_06120

36. Hydrogen Sulfide Nadp Oxidoreductase (rxn31408_c)
   H2S + 3 H2O + NADP <=> NADPH + 5 H+ + Sulfite  (cytosol)
   Genes: emt:CPZ25_002120 or emt:CPZ25_003610 or emt:CPZ25_002125 or emt:CPZ25_002115 or emt:CPZ25_003620 or emt:CPZ25_003615 or rpc:RPC_0660 or tsh:Tsac_1655

37. O-Succinylhomoserine (Thiol)-Lyase (rxn32907_c), EC 2.5.1.48
   L-Cysteine + O-Succinyl-L-homoserine => Cystathionine + Succinate + H+  (cytosol)
   Genes: emt:CPZ25_018575

38. protoporphyrinogen oxidase (anaerobic) (rxn09180_c), EC 1.3.3.4
   3 Fumarate + ProtoporphyrinogenIX <=> 3 Succinate + Protoporphyrin  (cytosol)

39. Protoporphyrinogen oxidase (rxn28460_c), EC 1.3.3.4
   3 O2 + 6 H+ + ProtoporphyrinogenIX <=> 6 H2O + Protoporphyrin  (cytosol)

40. rxn03282 (rxn03282_c), EC 1.1.1.1
   5beta-Cholestane-3alpha,7alpha,26-triol + NAD <=> 3alpha,7alpha-Dihydroxy-5beta-cholestan-26-al + NADH + H+  (cytosol)
   Genes: bfr:BF1290

41. Nicotinate Nucleotide Pyrophosphate Phosphoribosyltransferase Carboxylating (rxn31437_c)
   3 Quinolinate + H+ + 5 PRPP => 6 PPi + 13 CO + 3 Nicotinate ribonucleotide  (cytosol)
   Genes: emt:CPZ25_007880

42. acetyl-CoA:corrinoid protein O-acetyltransferase (rxn12080_c), EC 2.3.1.169
   Acetyl-CoA + 2 H+ + Corrinoid <=> CoA + CO + Methylcorrinoid  (cytosol)
   Genes: emt:CPZ25_018715

43. methanethiol:[Co(I) corrinoid protein] Co-methyltransferase (rxn39963_c)
   MTTL + Corrinoid <=> H2S + Methylcorrinoid  (cytosol)

44. Udp Glucose Nad 6 Oxidoreductase (rxn31394_c)
   H2O + NAD + UDP-glucose => UDPglucuronate + NADH + 4 H+  (cytosol)
   Genes: slu:KE3_0790 or emt:CPZ25_005865 or emt:CPZ25_007600 or emt:CPZ25_010915

45. Alpha-Amylase, Amy3, Putative / 1,4-Alpha-D-Glucan Glucanohydrolase, Putative (rxn31228_c), EC 3.2.1.1
   Starch <=> Dextrin  (cytosol)
   Genes: badl:BADO_1639 or emt:CPZ25_014405 or emt:CPZ25_000135

46. 3'(2'),5'-BISPHOSPHATE-NUCLEOTIDASE-RXN (rxn32810_c), EC 3.1.3.7
   H2O + Adenosine 3-5-bisphosphate => Phosphate + AMP  (cytosol)
   Genes: emt:CPZ25_004735 or dal:Dalk_2742 or emt:CPZ25_010065 or caci:CLOAM0268 or swo:Swol_0902 or emt:CPZ25_017150

47. glutathione-disulfide reductase (rxn34789_c), EC 1.8.1.7
   NADH + H+ + Oxidized glutathione <=> NAD + 2 GSH  (cytosol)
   Genes: llm:llmg_2331

48. Histidinol dehydrogenase (rxn28381_c), EC 1.1.1.23
   H2O + 2 NAD + L-Histidinol <=> 2 NADH + 3 H+ + L-Histidine  (cytosol)
   Genes: bcv:Bcav_2396 or emt:CPZ25_012000

49. Cyanoglycoside glucohydrolase (rxn32425_c), EC 3.2.1.21
   Cyanoglycoside + H2O <=> Cyanohydrin + D-Glucose  (cytosol)
   Genes: emt:CPZ25_017900 or mfol:DXT68_14260

50. UDP-N-acetyl-D-glucosamine:protein-O-beta-N-acetyl-D-glucosaminyl transferase (rxn16520_c), EC 2.4.1.255
   [Protein]-L-serine + UDP-N-acetylglucosamine <=> [Protein]-3-O-(N-acetyl-D-glucosaminyl)-L-serine + UDP  (cytosol)
   Genes: bfz:BAU07_15440

51. Acetaldehyde oxime hydro-lyase (rxn02030_c), EC 4.99.1.5
   Aldoxime <=> R-CN + H2O  (cytosol)
   Genes: noh:G5V57_16060

52. Fadh2:Nad+ Oxidoreductase (rxn08458_c), EC 1.5.1.37
   NADH + FAD + H+ <=> NAD + FADH2  (cytosol)
   Genes: psil:PMA3_18105

53. Reduced-Riboflavin:Nad+ Oxidoreductase (rxn08521_c), EC 1.5.1.30, 1.5.1.41
   NADH + 2 H+ + Riboflavin <=> Reduced riboflavin + NAD  (cytosol)
   Genes: psil:PMA3_18105

54. tRNA-guanine:queuine tRNA-ribosyltransferase (rxn06485_c), EC 2.4.2.29
   Base Q + tRNA guanine <=> tRNA queuine + Guanine  (cytosol)
   Genes: emt:CPZ25_018495 or psf:PSE_3210

55. Dolichyl-phosphate-D-mannose:protein O-D-mannosyltransferase (rxn11590_c), EC 2.4.1.109
   Protein serine + Dolichyl phosphate D-mannose <=> O-D-Mannosylprotein + H+ + Dolichyl phosphate  (cytosol)
   Genes: emt:CPZ25_004035

56. Glycodeoxycholate amidohydrolase (rxn03094_c), EC 3.5.1.24
   Glycodeoxycholate + H2O <=> Deoxycholate + Glycine  (cytosol)
   Genes: emt:CPZ25_011475

57. Taurodeoxycholate amidohydrolase (rxn03095_c), EC 3.5.1.24
   Taurodeoxycholate + H2O <=> Taurine + Deoxycholate  (cytosol)
   Genes: emt:CPZ25_011475

58. Atp:L-Selenomethione S-Adenosyltransferase (rxn03264_c), EC 2.5.1.6
   H2O + ATP + Selenomethionine <=> Se-Adenosylselenomethionine + Phosphate + PPi + H+  (cytosol)
   Genes: emt:CPZ25_007735

59. Se-Adenosylselenohomocysteine hydrolase (rxn03378_c), EC 3.3.1.1
   Se-Adenosylselenohomocysteine + H2O <=> Selenohomocysteine + Adenosine  (cytosol)
   Genes: osp:Odosp_1429

60. DNA replication (dna_rxn)
   dATP + 0.5 dCTP + TTP + 0.5 dGTP + 4 ATP + H2O => DNA replication + 4 ADP + 4 Phosphate + PPi  (cytosol)

61. diacylglycerol kinase (n-C16:0) (rxn34879_c), EC 2.7.1.107
   1,2-Diacyl-sn-glycerol dihexadecanoyl + ATP <=> 1,2-dihexadecanoyl-sn-glycerol 3-phosphate + ADP  (cytosol)

62. Phospholipase A1 (phosphatidate, n-C16:0) (periplasm) (rxn09126_c), EC 3.1.1.32
   H2O + 1,2-dihexadecanoyl-sn-glycerol 3-phosphate <=> 2-hexadecanoyl-sn-glycerol 3-phosphate + H+ + Palmitate  (cytosol)

63. Lysophospholipase L2 (2-acylglycerophosphotidate, n-C16:0) (rxn08820_c), EC 3.1.1.5
   H2O + 2-hexadecanoyl-sn-glycerol 3-phosphate <=> 2 H+ + Glycerol-3-phosphate + Palmitate  (cytosol)

64. Phosphatidylglycerol synthase (n-C14:0) (rxn09109_c), EC 2.7.8.5
   CDP-1,2-ditetradecanoylglycerol + Glycerol-3-phosphate <=> Phosphatidylglycerophosphate ditetradecanoyl + CMP  (cytosol)

65. Lipid composition (lipid_rxn)
   0.005 Phosphatidylglycerophosphate dihexadecanoyl + 0.005 Phosphatidylglycerol dioctadecanoyl + 0.005 Diglucosyl-1,2 dimyristoylglycerol + 0.005 Monoglucosyl-1,2 dimyristoylglycerol + 0.005 Phosphatidylglycerophosphate ditetradecanoyl + 0.005 Diglucosyl-1,2 dipalmitoylglycerol + 0.005 Monoglucosyl-1,2 dipalmitoylglycerol => Lipid  (cytosol)

66. Phosphatidylglycerol synthase (n-C16:0) (rxn09111_c), EC 2.7.8.5
   CDP-1,2-dihexadecanoylglycerol + Glycerol-3-phosphate <=> CMP + Phosphatidylglycerophosphate dihexadecanoyl  (cytosol)

67. Lysophospholipase L1 (2-acylglycerophosphotidate, n-C18:0) (periplasm) (rxn08801_c), EC 3.1.1.5
   H2O + 1-octadecanoyl-sn-glycerol 3-phosphate <=> H+ + Glycerol-3-phosphate + ocdca  (cytosol)

68. myristoyl-glycerol-3-phosphate O-acyltransferase (rxn10203_c), EC 2.3.1.15
   Glycerol-3-phosphate + Myristoyl-CoA <=> CoA + 1-tetradecanoyl-sn-glycerol 3-phosphate  (cytosol)

69. 1-tetradecanoyl-sn-glycerol 3-phosphate O-acyltransferase (n-C14:0) (rxn08084_c), EC 2.3.1.51
   1-tetradecanoyl-sn-glycerol 3-phosphate + H+ + Myristoyl-ACP <=> 1,2-ditetradecanoyl-sn-glycerol 3-phosphate + ACP  (cytosol)

70. diacylglycerol kinase (n-C14:0) (rxn08295_c), EC 2.7.1.107
   1,2-Diacyl-sn-glycerol ditetradecanoyl + ATP <=> 1,2-ditetradecanoyl-sn-glycerol 3-phosphate + ADP  (cytosol)

71. myristoyl-1-acylglycerol-3-phosphate O-acyltransferase (rxn10212_c), EC 2.3.1.51
   Myristoyl-CoA + H+ + 1-tetradecanoyl-sn-glycerol 3-phosphate <=> CoA + 1,2-ditetradecanoyl-sn-glycerol 3-phosphate  (cytosol)

72. CDP-Diacylglycerol pyrophostatase (n-C14:0) (rxn08200_c), EC 3.6.1.26
   CDP-1,2-ditetradecanoylglycerol + H2O <=> CMP + H+ + 1,2-ditetradecanoyl-sn-glycerol 3-phosphate  (cytosol)

73. Phospholipase A2 (phosphatidate, n-C18:0) (periplasm) (rxn09149_c), EC 3.1.1.4
   1,2-dioctadecanoyl-sn-glycerol 3-phosphate + H2O <=> ocdca + 1-octadecanoyl-sn-glycerol 3-phosphate + 2 H+  (cytosol)

74. CDP-Diacylglycerol pyrophostatase (n-C16:0) (rxn08202_c), EC 3.6.1.26
   CDP-1,2-dihexadecanoylglycerol + H2O <=> CMP + H+ + 1,2-dihexadecanoyl-sn-glycerol 3-phosphate  (cytosol)

75. palmitoyl-UDP-glucosyltransferase (monoglucosyl) (rxn10280_c)
   UDP-glucose + 1,2-Diacyl-sn-glycerol dihexadecanoyl <=> UDP + Monoglucosyl-1,2 dipalmitoylglycerol  (cytosol)

76. palmitoyl-UDP-glucosyltransferase (diglucosyl) (rxn10271_c)
   Monoglucosyl-1,2 dipalmitoylglycerol + UDP-glucose <=> Diglucosyl-1,2 dipalmitoylglycerol + UDP  (cytosol)

77. Sodium Pump (rxn18910_c), EC 3.6.3.9, 7.2.2.l
   2 K+ [extracellular] + 3 Na+ [extracellular] + H2O [extracellular] + ATP [cytosol] <=> ADP [cytosol] + Phosphate [cytosol] + H+ [cytosol] + 2 K+ [cytosol] + 3 Na+ [cytosol]

78. RNA transcription (rna_rxn)
   0.5 CTP + 0.5 UTP + 2 ATP + 0.5 GTP + H2O => RNA transcription + 2 ADP + 2 Phosphate + PPi  (cytosol)

79. myristoyl-UDP-glucosyltransferase (monoglucosyl) (rxn10281_c)
   UDP-glucose + 1,2-Diacyl-sn-glycerol ditetradecanoyl <=> UDP + Monoglucosyl-1,2 dimyristoylglycerol  (cytosol)

80. myristoyl-UDP-glucosyltransferase (diglucosyl) (rxn10272_c)
   UDP-glucose + Monoglucosyl-1,2 dimyristoylglycerol <=> UDP + Diglucosyl-1,2 dimyristoylglycerol  (cytosol)

81. Myristicoyl-CoA desaturase (n-C14:0CoA -> n-C14:1CoA) (rxn09460_c)
   NADPH + O2 + 2 H+ + Myristoyl-CoA <=> Tetradecenoyl-CoA + 2 H2O + NADP  (cytosol)

82. fatty acid oxidation (double bonds on even num. carbon), peroxisomal (rxn09472_c)
   6 H2O + 6 NAD + NADPH + 6 O2 + 6 CoA + Tetradecenoyl-CoA <=> 6 NADH + NADP + 7 Acetyl-CoA + 6 H2O2 + 6 H+  (cytosol)

83. Acetyl-Coa Carboxylase (Biotin-Dependent) (rxn34705_c), EC 6.4.1.2
   Carboxybiotin-carboxyl-carrier protein + Acetyl-CoA <=> Holo-[carboxylase] + Malonyl-CoA  (cytosol)
   Genes: emt:CPZ25_001325 or emt:CPZ25_001330

84. biotin carboxylase (rxn34708_c), EC 6.3.4.14
   ATP + H2CO3 + Holo-[carboxylase] <=> ADP + Phosphate + H+ + Carboxybiotin-carboxyl-carrier protein  (cytosol)
   Genes: emt:CPZ25_001320

85. acetyl-CoA:phosphinothricin N-acetyltransferase (rxn15875_c), EC 2.3.1.183
   L-2-Amino-4-(hydroxymethylphosphinyl)butanoate + Acetyl-CoA <=> N-Acetylphinothricin + CoA + H+  (cytosol)
   Genes: stp:Strop_0082 or saly:E8E00_07560

86. Cofactor Pool (cofactor_rxn)
   0.005 Folate + 0.005 Mn2+ + 0.005 Na+ + 0.005 Ca2+ + 0.005 K+ + 0.005 BIOT + 0.005 PAN + 0.005 Pyridoxol + 0.005 Nicotinamide + 0.005 ABEE + 0.005 Riboflavin + 0.005 Thiamin + 0.005 Co2+ + 0.005 Mg + 0.005 Fe2+ + 0.005 Cl- + 0.005 Acetyl-CoA + 0.0005 CoA + 0.0005 FAD + 0.005 NAD + 0.005 NADH + 0.005 NADP + 0.005 NADPH + 0.005 ATP + 0.005 ADP + 0.5 Phosphate + 0.005 PPi + 0.005 GTP + 0.005 GDP => Cofactor Pool  (cytosol)

87. Fatty acid oxidation (n-C16:0) (rxn10104_c)
   7 NADH + PPi + AMP + 8 Acetyl-CoA + 8 H+ + 7 FADH2 => 7 H2O + ATP + 7 NAD + 8 CoA + 7 FAD + Palmitate  (cytosol)

88. Fatty acid oxidation (octadecanoate) (rxn10106_c)
   8 NADH + PPi + AMP + 9 Acetyl-CoA + 9 H+ + 8 FADH2 => 8 H2O + ATP + 8 NAD + 9 CoA + 8 FAD + ocdca  (cytosol)

89. cardiolipin synthase (periplasmic, n-C18:0) (rxn08231_c)
   2 Phosphatidylglycerol dioctadecanoyl <=> cardiolipin tetraoctadecanoyl + Glycerol  (cytosol)

90. cardiolipin hydrolase (periplasm, n-C18:0) (rxn08224_c)
   cardiolipin tetraoctadecanoyl + H2O <=> 1,2-dioctadecanoyl-sn-glycerol 3-phosphate + Phosphatidylglycerol dioctadecanoyl  (cytosol)

Genes: gsu:GSU0115, dol:Dole_0633, rhj:HZY79_12550, emt:CPZ25_013160, tpi:TREPR_0720, tkr:C7K43_12900, kst:KSMBR1_1896, rpod:E0E05_07375, pdc:CDIF630_00650, lit:FPZ52_07580, esi:Exig_1401, caby:Cabys_1654, msd:MYSTI_05545, gpi:GPICK_07395, sua:Saut_1873, mum:FCL38_02605, aar:Acear_0873, tbd:Tbd_2023, mmaz:MmTuc01_3093, gba:J421_5886, hahe:ENC22_03535, emt:CPZ25_011810, dau:Daud_0377, deu:DBW_2914, slac:SKTS_23530, gpa:GPA_18190, ddf:DEFDS_0225, chit:FW415_19480, gfe:Gferi_25545, cpaf:C6V80_04745, gba:J421_2715, acp:A2cp1_2397, mlg:CWB41_12510, nam:NAMH_1049, cale:FDN13_13375, mnr:ACZ75_08455, mpy:Mpsy_3013, psuu:Psuf_074940, pnp:IJ22_31720, emt:CPZ25_014080, pla:Plav_2815, tjr:TherJR_1765, mmh:Mmah_1021, mhor:MSHOH_2111, fmr:Fuma_04947, hyo:NNO_1164, ase:ACPL_3858, dhy:DESAM_21158, clj:CLJU_c28290, dwd:DSCW_27120, asoc:CB4_03438, mfz:AOB57_012800, pace:A6070_10080, scl:sce2847, jaj:EKL02_00150, dalk:DSCA_32640, cbut:ATN24_01590, nth:Nther_0884, hor:Hore_02090, elim:B2M23_20745, emt:CPZ25_009740, cbol:CGC65_22710, scp:HMPREF0833_11374, pof:GS400_04625, lep:Lepto7376_2163, dpm:FNV33_04275, aoe:Clos_0194, drs:DEHRE_03415, lagl:BEN83_03485, hli:HLI_09020, bfd:NCTC4823_03771, bpro:PMF13cell1_04454, gli:GLN3_08550, emt:CPZ25_011975, dae:Dtox_0608, emt:CPZ25_017220, jpo:G7058_11125, dax:FDQ92_01395, emt:CPZ25_006615, emt:CPZ25_006015, emt:CPZ25_003035, emt:CPZ25_006610, emt:CPZ25_002645, emt:CPZ25_002825, eft:M395_04340, emt:CPZ25_004410, csr:Cspa_c54100, lagg:B0E33_10030, fbt:D770_25305, lgo:JCM16774_1759, lgo:JCM16774_1758, dax:FDQ92_13515, abat:CFX1CAM_0187, elm:ELI_3455, emt:CPZ25_019430, emt:CPZ25_016875, emt:CPZ25_019425, elm:ELI_3456, emt:CPZ25_016880, pbor:BSF38_00473, nha:Nham_3064, hni:W911_04430, bxy:BXY_01710, boa:Bovatus_00228, brk:CWS35_01960, ksc:CD178_02331, nio:NITINOP_1277, goh:B932_1238, rer:RER_01260, rpe:RPE_1761, brq:CIT40_27720, emt:CPZ25_009785, sgn:SGRA_0649, hdi:HDIA_0030, emt:CPZ25_008585, emt:CPZ25_011920, emt:CPZ25_003440, rxy:Rxyl_1354, emt:CPZ25_007955, emt:CPZ25_016745, mvo:Mvol_0848, emt:CPZ25_016740, enf:AKI40_1792, emt:CPZ25_001325, emt:CPZ25_001330, emt:CPZ25_008615, vil:CFK37_08620, pcm:AY601_1670, dwd:DSCW_49790, pdh:B9T62_06150, dat:HRM2_16600, pbv:AR543_02045, mpd:MCP_2752, bpsl:WS57_14805, kna:B0W47_00985, gxl:H845_1457, gxy:GLX_04210, kre:GWK63_13785, keu:S101446_00590, keu:S101446_02025, ksc:CD178_02739, esc:Entcl_0775, emt:CPZ25_002120, emt:CPZ25_003610, emt:CPZ25_002125, emt:CPZ25_002115, emt:CPZ25_003620, emt:CPZ25_003615, rpc:RPC_0660, tsh:Tsac_1655, aui:APT62_00890, sta:STHERM_c19760, emt:CPZ25_018580, pfla:Pflav_073950, taz:TREAZ_3199, emt:CPZ25_013950, aeq:AEQU_1955, emt:CPZ25_013955, gfe:Gferi_06120, bfr:BF1290, emt:CPZ25_007880, slu:KE3_0790, emt:CPZ25_005865, emt:CPZ25_007600, emt:CPZ25_010915, badl:BADO_1639, emt:CPZ25_014405, emt:CPZ25_000135, emt:CPZ25_004735, dal:Dalk_2742, emt:CPZ25_010065, caci:CLOAM0268, swo:Swol_0902, emt:CPZ25_017150, llm:llmg_2331, bcv:Bcav_2396, emt:CPZ25_012000, emt:CPZ25_001320, emt:CPZ25_017900, mfol:DXT68_14260, emt:CPZ25_018715, sulj:SJPD1_2763, bfz:BAU07_15440, noh:G5V57_16060, psil:PMA3_18105, emt:CPZ25_018575, emt:CPZ25_018495, psf:PSE_3210, emt:CPZ25_004035, emt:CPZ25_011475, emt:CPZ25_007735, stp:Strop_0082, saly:E8E00_07560, osp:Odosp_1429